Pathway: Chlorocyclohexane and chlorobenzene degradation - Burkholderia semiarida
KEGG pathway bser00361
Organism: Burkholderia semiarida (Prokaryotes > Bacteria > Betaproteobacteria > Burkholderia)
Derived from the reference map by orthology, which does not show that the pathway is active here.
Only part of this genome's gene assignments is listed here.
Class: Metabolism > Xenobiotics biodegradation and metabolism

Reactions
  Chloroacetic acid => Glycolate. Chloroacetic acid + H2O <=> Glycolate + Hydrochloric acid (R05287, EC 3.8.1.2). Catalysed by 2-haloacid dehalogenase: R0290_32135.
  4-Chlorocatechol => 3-Chloro-cis,cis-muconate. 4-Chlorocatechol + Oxygen <=> 3-Chloro-cis,cis-muconate (R04258, EC 1.13.11.1). Catalysed by catechol 1,2-dioxygenase: catA (R0290_23680), catA (R0290_32755).
  Tetrachlorocatechol => Tetrachloro-cis,cis-muconate. Tetrachlorocatechol + Oxygen <=> Tetrachloro-cis,cis-muconate (R09134, EC 1.13.11.1). Catalysed by catechol 1,2-dioxygenase: catA.
